# Protein homeostasis > proteolysis > serine-type peptidase activities > S16-class protease (LON)

Organism: Physcomitrium patens
Source: MapMan bin assignment (MapMan store resource 542)

Genes assigned to this bin (14):
pp3c15_22980v3.1, pp3c18_9200v3.1, pp3c6_5840v3.1, pp3c13_13900v3.1, pp3c9_13420v3.1, pp3c9_19040v3.1, pp3c10_9020v3.1, pp3c5_21890v3.1, pp3c5_21897v3.1, pp3c14_7840v3.1, pp3c27_6400v3.1, pp3c2_28030v3.1, pp3c16_16060v3.1, pp3c15_14620v3.1

Identifier: 19.4.2.4
Parent bin: Protein homeostasis > proteolysis > serine-type peptidase activities
